Organism: Pseudolabrys sp. FHR47, genome GCF_005153485.1 (Alphaproteobacteria); 11 of 11 orthologous groups of one pathway present.

- MurA, UDP-N-acetylglucosamine enolpyruvyl transferase (COG0766; EC 2.5.1.7): E8Q40_RS04300 (WP_137043223.1, 429 aa)
- MurB, UDP-N-acetylmuramate dehydrogenase (COG0812; 1.3.1.98): E8Q40_RS07190 (WP_137043733.1, 305 aa)
- MurC, UDP-N-acetylmuramate-alanine ligase (COG0773; EC 6.3.2.8): E8Q40_RS07185 (WP_137043732.1, 469 aa)
- MurD, UDP-N-acetylmuramoylalanine-D-glutamate ligase (COG0771; EC 6.3.2.9): E8Q40_RS07165 (WP_137043729.1, 470 aa)
- MurE, UDP-N-acetylmuramyl tripeptide synthase (COG0769; EC 6.3.2.13): E8Q40_RS07150 (WP_137043726.1, 482 aa)
- MurF, UDP-N-acetylmuramyl pentapeptide synthase (COG0770; EC 6.3.2.10): E8Q40_RS07155 (WP_137043727.1, 482 aa)
- Rfe, UDP-N-acetylmuramyl pentapeptide phosphotransferase/UDP-N-acetylglucosamine-1-phosphate transferase (COG0472; EC 2.7.8.13): E8Q40_RS07160 (WP_137043728.1, 361 aa), E8Q40_RS07895 (WP_246663033.1, 288 aa)
- MurG, UDP-N-acetylglucosamine:LPS N-acetylglucosamine transferase (COG0707; EC 2.4.1.227): E8Q40_RS07175 (WP_137043731.1, 367 aa)
- MurI, Glutamate racemase (COG0796; EC 5.1.1.3): E8Q40_RS08725 (WP_137044013.1, 268 aa)
- DdlA, D-alanine-D-alanine ligase (COG1181; EC 6.3.2.4): E8Q40_RS08220 (WP_137043923.1, 373 aa)
- Alr, Alanine racemase (COG0787; EC 5.1.1.1): E8Q40_RS13895 (WP_246662842.1, 393 aa)

Pathway or system: Mureine biosynthesis.
